# Galactose metabolism - Metamycoplasma cloacale
KEGG pathway mclo00052
Organism: Metamycoplasma cloacale (Prokaryotes > Bacteria > Mycoplasmatota > Metamycoplasma)
Derived from the reference map by orthology, which does not show that the pathway is active here.
Class: Metabolism > Carbohydrate metabolism

Reactions
  D-Tagatose 6-phosphate <=> D-Tagatose 1,6-bisphosphate. D-Tagatose 6-phosphate + ATP <=> D-Tagatose 1,6-bisphosphate + ADP (R03236, EC 2.7.1.11). Catalysed by 6-phosphofructokinase 1: DK849_00505.
  D-Tagatose 6-phosphate <=> D-Tagatose 1,6-bisphosphate. CTP + D-Tagatose 6-phosphate <=> CDP + D-Tagatose 1,6-bisphosphate (R03237, EC 2.7.1.11). Catalysed by 6-phosphofructokinase 1: DK849_00505.
  D-Tagatose 6-phosphate <=> D-Tagatose 1,6-bisphosphate. UTP + D-Tagatose 6-phosphate <=> UDP + D-Tagatose 1,6-bisphosphate (R03238, EC 2.7.1.11). Catalysed by 6-phosphofructokinase 1: DK849_00505.
  D-Tagatose 6-phosphate <=> D-Tagatose 1,6-bisphosphate. ITP + D-Tagatose 6-phosphate <=> IDP + D-Tagatose 1,6-bisphosphate (R03239, EC 2.7.1.11). Catalysed by 6-phosphofructokinase 1: DK849_00505.
  Sucrose => D-Glucose + D-Fructose. Sucrose + H2O <=> D-Fructose + D-Glucose (R00801, EC 3.2.1.10). Catalysed by oligo-1,6-glucosidase: DK849_01875.
